Riboflavin biosynthesis in Streptosporangium minutum

Class: Cofactor biosynthesis. Proteins placed by automatic annotation (unreviewed entries).

Sub-pathway: 2-hydroxy-3-oxobutyl phosphate from D-ribulose 5-phosphate
Step 1 of 1: 3,4-dihydroxy-2-butanone-4-phosphate synthase (EC 4.1.99.12); GTP cyclohydrolase II (EC 3.5.4.25). Genes: ribBA (CA984_32760, A0A243RAL2)
  D-ribulose 5-phosphate = (2S)-2-hydroxy-3-oxobutyl phosphate + formate + H(+) [RHEA:18457]
  GTP + 4 H2O = 2,5-diamino-6-hydroxy-4-(5-phosphoribosylamino)-pyrimidine + formate + 2 phosphate + 3 H(+) [RHEA:23704]

Sub-pathway: 5-amino-6-(D-ribitylamino)uracil from GTP
Step 2 of 4: diaminohydroxyphosphoribosylaminopyrimidine deaminase (EC 3.5.4.26); 5-amino-6-(5-phosphoribosylamino)uracil reductase (EC 1.1.1.193). Genes: CA984_32775 (A0A243RAL8)
  2,5-diamino-6-hydroxy-4-(5-phosphoribosylamino)-pyrimidine + H2O + H(+) = 5-amino-6-(5-phospho-D-ribosylamino)uracil + NH4(+) [RHEA:21868]
  5-amino-6-(5-phospho-D-ribitylamino)uracil + NADP(+) = 5-amino-6-(5-phospho-D-ribosylamino)uracil + NADPH + H(+) [RHEA:17845]

Sub-pathway: riboflavin from 2-hydroxy-3-oxobutyl phosphate and 5-amino-6-(D-ribitylamino)uracil
Step 1 of 2: 6,7-dimethyl-8-ribityllumazine synthase (EC 2.5.1.78). Genes: ribH (CA984_32755, A0A243RAP4)
  (2S)-2-hydroxy-3-oxobutyl phosphate + 5-amino-6-(D-ribitylamino)uracil = 6,7-dimethyl-8-(1-D-ribityl)lumazine + phosphate + 2 H2O + H(+) [RHEA:26152]
